beta-Alanine metabolism - Gimesia maris
KEGG pathway gmr00410
Organism: Gimesia maris (Prokaryotes > Bacteria > Planctomycetota > Gimesia)
Derived from the reference map by orthology, which does not show that the pathway is active here.
Class: Metabolism > Metabolism of other amino acids

[Reactions]
* beta-Alanine <=> 3-Oxopropanoate. beta-Alanine + 2-Oxoglutarate <=> 3-Oxopropanoate + L-Glutamate (R00908, EC 2.6.1.19). Catalysed by 4-aminobutyrate aminotransferase: davT (GmarT_10680).
* beta-Alanine => Pantothenate. ATP + (R)-Pantoate + beta-Alanine <=> AMP + Diphosphate + Pantothenate (R02473, EC 6.3.2.1). Catalysed by pantoate--beta-alanine ligase: panC (GmarT_10840).
* L-Aspartate => beta-Alanine. L-Aspartate <=> beta-Alanine + CO2 (R00489, EC 4.1.1.11, 4.1.1.15). Catalysed by aspartate 1-decarboxylase: panD (GmarT_21040); glutamate decarboxylase: gadB (GmarT_57030).
* 3-Aminopropanal => beta-Alanine. 3-Aminopropanal + NAD+ + H2O <=> beta-Alanine + NADH + H+ (R00904, EC 1.2.1.3). Catalysed by aldehyde dehydrogenase (NAD+): betB (GmarT_31470), feaB (GmarT_39270).
* 4-Aminobutyraldehyde => 4-Aminobutanoate. 4-Aminobutyraldehyde + NAD+ + H2O <=> 4-Aminobutanoate + NADH + H+ (R02549, EC 1.2.1.3). Catalysed by aldehyde dehydrogenase (NAD+): betB, feaB.

[Compounds on the reference map, across all species]
Acetyl-CoA; L-Aspartate; Malonyl-CoA; beta-Alanine; Propanoyl-CoA; Uracil; L-Histidine; 3-Oxopropanoate; Spermidine; 4-Aminobutanoate; Malonate; Carnosine; 5,6-Dihydrouracil; 4-Aminobutyraldehyde; Spermine; Propynoate; Pantothenate; Propenoyl-CoA; 1,3-Diaminopropane; 3-Hydroxypropanoate; N-Acetyl-beta-alanine; beta-Alanyl-N(pi)-methyl-L-histidine; beta-Alanyl-CoA; 3-Ureidopropionate; D-4'-Phosphopantothenate; Quinolinate; beta-Alanyl-L-arginine; beta-Alanyl-L-lysine; 3-Aminopropanal; 3-Hydroxypropionyl-CoA; beta-Nitropropanoate; 3-Aminopropiononitrile

[Related pathways]
* Fatty acid biosynthesis; Pyrimidine metabolism; Alanine, aspartate and glutamate metabolism; Arginine and proline metabolism; Cyanoamino acid metabolism; Propanoate metabolism; Pantothenate and CoA biosynthesis
